Two-component system - Amphritea japonica
KEGG pathway ajp02020
Organism: Amphritea japonica (Prokaryotes > Bacteria > other Gammaproteobacteria > Amphritea)
Projected from a reference pathway through KEGG orthologs, so not all of it need apply to this organism.
Class: Environmental Information Processing > Signal transduction

[Interactions and regulation (reference wiring, genes placed by orthology)]
* Key: -> activation, -| inhibition, => induced expression, =| repressed expression, --- binding, -+- dissociation, ..> indirect effect, -/- lost interaction, ... state change.
* Orthophosphate is linked to phoR (relation type not given)
* phoR -> phoB; AMJAP_2966 [phoB1] (phosphorylation)
* Nitrate/Nitrite is linked to narX (relation type not given)
* narX -> narL (phosphorylation)
* narL => narG; narH; narJ; narI
* Magnesium cation is linked to phoQ (relation type not given)
* phoQ -> phoP (phosphorylation)
* Polymyxin B is linked to phoQ (relation type not given)
* rstB -> rstA (phosphorylation)
* csrA => barA
* barA -> uvrY (phosphorylation)
* Nitrogen is linked to glnL (relation type not given)
* glnL -> glnG (phosphorylation)
* glnG => AMJAP_0793 [glnA]/AMJAP_1551 [glnA]/AMJAP_2126 [glnA]
* Succinate/(S)-Malate/L-Aspartate is linked to AMJAP_3278 [dctB] (relation type not given)
* AMJAP_3278 [dctB] -> AMJAP_0099 [dctD]/AMJAP_1029 [dctD]/AMJAP_3277 [dctD] (phosphorylation)
* rpoN => pilA
* glrK -> the complex of AMJAP_2054 [glrR] + rpoN (phosphorylation)
* the complex of AMJAP_3339 [pilJ] + AMJAP_3340 [pilI] -> pilH (phosphorylation)
* the complex of cheA + AMJAP_1323 [aer] group (AMJAP_1323 [aer], AMJAP_1294 [mcp], AMJAP_2001 [mcp], AMJAP_3276 [mcp]) + AMJAP_0596 [cheW]/AMJAP_1625 [cheW] -> cheY; cheB; cheV (phosphorylation)
* cheB -| AMJAP_1323 [aer] group (demethylation)
* cheR -> AMJAP_1323 [aer] group (methylation)
* Oxygen is linked to AMJAP_0231 [fixL]/AMJAP_1439 [fixL] (relation type not given)
* AMJAP_0231 [fixL]/AMJAP_1439 [fixL] -> fixJ (phosphorylation)
* flrA => flrB
* flrB -> flrC (phosphorylation)
* rpoN => flrB
* regB -> regA (phosphorylation)
* regA => AMJAP_1044 [CYC]/AMJAP_1434 [CYC]/AMJAP_2652 [CYC]; petA; petB; petC; ccoN; ccoO; ccoQ; ccoP
* flgM -| fliA

[Genes]
* phoR (AMJAP_3333): two-component system, OmpR family, phosphate regulon sensor histidine kinase PhoR [K07636; EC 2.7.13.3]
* phoB (AMJAP_3332): two-component system, OmpR family, phosphate regulon response regulator PhoB [K07657]
* AMJAP_2966: two-component system response regulator [K07658]
* AMJAP_0453: phosphate transport system substrate-binding protein [K02040]
* AMJAP_3323: phosphate transport system substrate-binding protein [K02040]
* phoQ (AMJAP_0195): two-component system, OmpR family, sensor histidine kinase PhoQ [K07637; EC 2.7.13.3]
* phoP (AMJAP_0194): two-component system, OmpR family, response regulator PhoP [K07660]
* rstB (AMJAP_1308): two-component system, OmpR family, sensor histidine kinase RstB [K07639; EC 2.7.13.3]
* rstA (AMJAP_1307): two-component system, OmpR family, response regulator RstA [K07661]
* AMJAP_2785: serine peptidase [K04771; EC 3.4.21.107]
* fliC (AMJAP_0558): flagellin [K02406]
* fliA (AMJAP_0588): RNA polymerase sigma factor for flagellar operon FliA [K02405]
* AMJAP_0330: chemotaxis protein MotA [K02556]
* AMJAP_0593: chemotaxis protein MotA [K02556]
* tctA (AMJAP_1269): tricarboxylic transport membrane protein [K07793]
* tctB (AMJAP_1270): tricarboxylic transport membrane protein [K07794]
* tctC (AMJAP_1268): tricarboxylic transport substrate-binding protein [K07795]
* AMJAP_3045: cytochrome c oxidase assembly protein subunit 15 [K02259; EC 1.17.99.9]
* dnaA (AMJAP_0001): chromosomal replication initiator protein [K02313]
* vanX (AMJAP_2444): D-alanyl-D-alanine dipeptidase [K08641; EC 3.4.13.22]
* AMJAP_2169: two-component system sensor histidine kinase and response regulator [K02491; EC 2.7.13.3]
* AMJAP_2022: [citrate (Pro-3S)-lyase] ligase [K01910; EC 6.2.1.22]
* narX (AMJAP_2450): two-component system, NarL family, nitrate/nitrite sensor histidine kinase NarX [K07673; EC 2.7.13.3]
* narL (AMJAP_2451): two-component system, NarL family, nitrate/nitrite response regulator NarL [K07684]
* narG (AMJAP_2468): nitrate reductase alpha subunit [K00370; EC 1.7.5.1, 1.7.99.-]
* narH (AMJAP_2467): nitrate reductase beta subunit [K00371; EC 1.7.5.1, 1.7.99.-]
* narI (AMJAP_2465): nitrate reductase gamma subunit [K00374; EC 1.7.5.1, 1.7.99.-]
* narJ (AMJAP_2466): nitrate reductase delta subunit [K00373]
* AMJAP_3258: two-component system sensor histidine kinase [K07675; EC 2.7.13.3]
* barA (AMJAP_3040): two-component system, NarL family, sensor histidine kinase BarA [K07678; EC 2.7.13.3]
* uvrY (AMJAP_1646): two-component system, NarL family, invasion response regulator UvrY [K07689]
* csrA (AMJAP_0527): carbon storage regulator [K03563]
* glnD (AMJAP_0471): [protein-PII] uridylyltransferase [K00990; EC 2.7.7.59]
* glnL (AMJAP_0794): two-component system, NtrC family, nitrogen regulation sensor histidine kinase GlnL [K07708; EC 2.7.13.3]
* glnG (AMJAP_0795): two-component system, NtrC family, nitrogen regulation response regulator GlnG [K07712]
* AMJAP_0793: glutamine synthetase [K01915; EC 6.3.1.2]
* AMJAP_1551: glutamine synthetase [K01915; EC 6.3.1.2]
* AMJAP_2126: glutamine synthetase [K01915; EC 6.3.1.2]
* AMJAP_0179: acetyl-CoA C-acetyltransferase [K00626; EC 2.3.1.9]
* AMJAP_2023: acetyl-CoA C-acetyltransferase [K00626; EC 2.3.1.9]
* AMJAP_2251: acetyl-CoA C-acetyltransferase [K00626; EC 2.3.1.9]
* AMJAP_2534: acetyl-CoA C-acetyltransferase [K00626; EC 2.3.1.9]
* AMJAP_3103: acetyl-CoA C-acetyltransferase [K00626; EC 2.3.1.9]
* AMJAP_3278: two-component system, NtrC family, C4-dicarboxylate transport sensor histidine kinase DctB [K10125; EC 2.7.13.3]
* AMJAP_0099: two-component system, NtrC family, C4-dicarboxylate transport response regulator DctD [K10126]
* AMJAP_1029: two-component system, NtrC family, C4-dicarboxylate transport response regulator DctD [K10126]
* AMJAP_3277: two-component system, NtrC family, C4-dicarboxylate transport response regulator DctD [K10126]
* rpoN (AMJAP_2694): RNA polymerase sigma-54 factor [K03092]
* pilA (AMJAP_0927): type IV pilus assembly protein PilA [K02650]
* glrK (AMJAP_2052): two-component system, NtrC family, sensor histidine kinase GlrK [K07711; EC 2.7.13.3]
* AMJAP_2054: two-component system, NtrC family, response regulator GlrR [K07715]
* cheR (AMJAP_0543): chemotaxis protein methyltransferase CheR [K00575; EC 2.1.1.80]
* AMJAP_1294: methyl-accepting chemotaxis protein [K03406]
* AMJAP_2001: methyl-accepting chemotaxis protein [K03406]
* AMJAP_3276: methyl-accepting chemotaxis protein [K03406]
* AMJAP_1323: methyl-accepting chemotaxis protein [K03776]
* AMJAP_0596: purine-binding chemotaxis protein CheW [K03408]
* AMJAP_1625: purine-binding chemotaxis protein CheW [K03408]
* cheA (AMJAP_0591): two-component system, chemotaxis family, sensor kinase CheA [K03407; EC 2.7.13.3]
* cheY (AMJAP_0589): two-component system, chemotaxis family, response regulator CheY [K03413]
* cheB (AMJAP_0592): two-component system, chemotaxis family, response regulator CheB [K03412; EC 3.1.1.61, 3.5.1.44]
* cheV (AMJAP_0542): two-component system, chemotaxis family, response regulator CheV [K03415]
* AMJAP_3339: methyl-accepting chemotaxis protein [K02660]
* AMJAP_3340: purine-binding chemotaxis protein CheW [K02659]
* pilH (AMJAP_3341): twitching motility two-component system response regulator PilH [K02658]
* AMJAP_2325: TRAP dicarboxylate transporter DctP subunit [K11688]
* AMJAP_3275: TRAP dicarboxylate transporter DctP subunit [K11688]
* AMJAP_3274: TRAP dicarboxylate transporter DctQ subunit [K11689]
* AMJAP_0096: TRAP dicarboxylate transporter DctM subunit [K11690]
* AMJAP_2104: TRAP dicarboxylate transporter DctM subunit [K11690]
* AMJAP_2326: TRAP dicarboxylate transporter DctM subunit [K11690]
* AMJAP_2359: TRAP dicarboxylate transporter DctM subunit [K11690]
* AMJAP_2374: TRAP dicarboxylate transporter DctM subunit [K11690]
* AMJAP_2401: TRAP dicarboxylate transporter DctM subunit [K11690]
* AMJAP_3273: TRAP dicarboxylate transporter DctM subunit [K11690]
* AMJAP_0231: two-component system, LuxR family, sensor kinase FixL [K14986; EC 2.7.13.3]
* AMJAP_1439: two-component system, LuxR family, sensor kinase FixL [K14986; EC 2.7.13.3]
* fixJ (AMJAP_1438): two-component system, LuxR family, response regulator FixJ [K14987]
* flrA (AMJAP_0559): sigma-54 specific transcriptional regulator, flagellar regulatory protein A [K10941]
* flrB (AMJAP_0560): two-component system, sensor histidine kinase FlrB [K10942; EC 2.7.13.3]
* flrC (AMJAP_0561): two-component system, response regulator FlrC [K10943]
* AMJAP_1897: conserved hypothetical protein [K10914]
* AMJAP_2400: conserved hypothetical protein [K10914]
* glsA (AMJAP_1548): glutaminase [K01425; EC 3.5.1.2]
* regB (AMJAP_0460): two-component system, sensor histidine kinase RegB [K15011; EC 2.7.13.3]
* regA (AMJAP_0459): two-component system, response regulator RegA [K15012]
* petA (AMJAP_0888): ubiquinol-cytochrome c reductase iron-sulfur subunit [K00411; EC 7.1.1.8]
* petB (AMJAP_0889): ubiquinol-cytochrome c reductase cytochrome b subunit [K00412]
* petC (AMJAP_0890): ubiquinol-cytochrome c reductase cytochrome c1 subunit [K00413]
* AMJAP_1044: cytochrome c, class I [K08738]
* AMJAP_1434: cytochrome c [K08738]
* AMJAP_2652: cytochrome c [K08738]
* ccoN (AMJAP_1849): cytochrome c oxidase cbb3-type subunit I [K00404; EC 7.1.1.9]
* ccoO (AMJAP_1850): cytochrome c oxidase cbb3-type subunit II [K00405]
* ccoQ (AMJAP_1851): cytochrome c oxidase cbb3-type subunit IV [K00407]
* ccoP (AMJAP_1852): cytochrome c oxidase cbb3-type subunit III [K00406]
* AMJAP_1163: outer membrane channel protein [K12340]
* AMJAP_2956: outer membrane channel protein [K12340]
* AMJAP_1508: protein-tyrosine phosphatase [K25307; EC 3.1.3.48]
* AMJAP_3026: two-component system sensor histidine kinase [K20974; EC 2.7.13.3]
* AMJAP_1297: two-component system sensor histidine kinase and response regulator [K20975; EC 2.7.13.3]
* flgM (AMJAP_0540): negative regulator of flagellin synthesis FlgM [K02398]
